Organism: Trochodendron aralioides
Source: MapMan bin assignment (PLAZA 5.0)

Genes assigned to this bin (6):
TAR376G0353, TAR375G0031, TAR374G0408, TAR310G0002, TAR636G1484, TAR629G1498

MapMan bin: RNA processing > RNA 3'-end processing > mRNA polyadenylation > poly(A) RNA polymerase activity > poly(A) RNA polymerase regulatory protein
Identifier: 16.3.1.1.2
Parent bin: RNA processing > RNA 3'-end processing > mRNA polyadenylation > poly(A) RNA polymerase activity
